Gluconeogenesis in Burkholderia pseudomallei K96243

Class: Carbohydrate biosynthesis. Proteins placed by automatic annotation (unreviewed entries).

Member: pyruvate, water dikinase (EC 2.7.9.2). Genes: ppsA (BPSL2140, Q63T31)
  pyruvate + ATP + H2O = phosphoenolpyruvate + AMP + phosphate + 2 H(+) [RHEA:11364]
Member: triose-phosphate isomerase (EC 5.3.1.1). Genes: tpiA (BPSL1209, Q63VN5)
  D-glyceraldehyde 3-phosphate = dihydroxyacetone phosphate [RHEA:18585]
